Ligand: ITGB2
Organism: Sus scrofa
Protein name: Integrin beta-2

Receptors in cell-cell communication lists:
AGER: listed by ConnectomeDB2025; inferred from the human pair; PMID 14623906
CD209: listed by ConnectomeDB2025; inferred from the human pair; PMID 16246332
ICAM1: listed by ConnectomeDB2025; inferred from the human pair; PMID 1980124